Organism: Paenibacillus anaericanus. Proteins placed by automatic annotation (unreviewed entries).

Member: UDP-N-acetylglucosamine diphosphorylase (EC 2.7.7.23); glucosamine-1-phosphate N-acetyltransferase (EC 2.3.1.157). Genes: glmU (EJP82_22115, A0A3S1DJG8)
  N-acetyl-alpha-D-glucosamine 1-phosphate + UTP + H(+) = UDP-N-acetyl-alpha-D-glucosamine + diphosphate [RHEA:13509]
  alpha-D-glucosamine 1-phosphate + acetyl-CoA = N-acetyl-alpha-D-glucosamine 1-phosphate + CoA + H(+) [RHEA:13725]

Pathway: LPS lipid A biosynthesis (bacterial outer membrane biogenesis) in Paenibacillus anaericanus.
